Pathway: Exopolysaccharide biosynthesis - Polymorphum gilvum
KEGG pathway pgv00543
Organism: Polymorphum gilvum (Prokaryotes > Bacteria > Alphaproteobacteria > Polymorphum)
Projected from a reference pathway through KEGG orthologs, so not all of it need apply to this organism.
Class: Metabolism > Glycan biosynthesis and metabolism

Extracellular polysaccharides or exopolysaccharides (EPS) are diverse macromolecules synthesized by microorganisms and secreted into the surrounding environment. Major parts of biofilms for bacterial communities are formed by exopolysaccharides, such as colonic acid, alginate, Psl polysaccharide, poly-N-acetyl-glucosamine and vibrio polysaccharide. Other examples of EPSs include amylovoran and stewartan in plant-pathogenic bacteria, as well as industrially used xanthan.

Genes:
pslA (SL003B_3048): Bacterial sugar transferase, putative [K20997]
cysE (SL003B_1629): Serine O-acetyltransferase, putative [K00640; EC 2.3.1.30]
aceC (SL003B_3912): Cellobiosyl-diphosphoprenyl alpha-mannosyltransferase protein [K13657; EC 2.4.1.252]
